# Gorai.006G054800 targets (part 2 of 2)

Organism: Gossypium raimondii
Source: PlantRegMap
Method: promoter scan with the factor's binding motif, no further support

Genes with the motif in their promoter, continued:
Gorai.008G012600, Gorai.008G013600, Gorai.008G018000, Gorai.008G018500, Gorai.008G018700, Gorai.008G019000, Gorai.008G019300, Gorai.008G019900, Gorai.008G020400, Gorai.008G022400, Gorai.008G023700, Gorai.008G024800, Gorai.008G025400, Gorai.008G025700, Gorai.008G026200, Gorai.008G026400, Gorai.008G028800, Gorai.008G028900, Gorai.008G029400, Gorai.008G032800, Gorai.008G033400, Gorai.008G037300, Gorai.008G038900, Gorai.008G039200, Gorai.008G039400,
Gorai.008G039600, Gorai.008G039800, Gorai.008G041400, Gorai.008G042300, Gorai.008G043000, Gorai.008G044900, Gorai.008G047000, Gorai.008G047300, Gorai.008G047400, Gorai.008G047700, Gorai.008G048200, Gorai.008G049500, Gorai.008G049600, Gorai.008G049900, Gorai.008G050300, Gorai.008G051600, Gorai.008G052600, Gorai.008G054600, Gorai.008G055100, Gorai.008G057000, Gorai.008G057400, Gorai.008G057800, Gorai.008G057900, Gorai.008G059100, Gorai.008G059900,
Gorai.008G060000, Gorai.008G062000, Gorai.008G062500, Gorai.008G062700, Gorai.008G062900, Gorai.008G063200, Gorai.008G063700, Gorai.008G064000, Gorai.008G068000, Gorai.008G070000, Gorai.008G070700, Gorai.008G072400, Gorai.008G074000, Gorai.008G074900, Gorai.008G077900, Gorai.008G079100, Gorai.008G079500, Gorai.008G080900, Gorai.008G081100, Gorai.008G081300, Gorai.008G082000, Gorai.008G082400, Gorai.008G085100, Gorai.008G086600, Gorai.008G087400,
Gorai.008G089400, Gorai.008G089500, Gorai.008G092200, Gorai.008G092800, Gorai.008G093300, Gorai.008G096300, Gorai.008G098200, Gorai.008G098600, Gorai.008G099600, Gorai.008G099700, Gorai.008G102900, Gorai.008G103500, Gorai.008G104600, Gorai.008G105700, Gorai.008G105800, Gorai.008G107000, Gorai.008G107500, Gorai.008G107700, Gorai.008G110400, Gorai.008G110600, Gorai.008G111300, Gorai.008G111500, Gorai.008G112100, Gorai.008G112200, Gorai.008G112600,
Gorai.008G113200, Gorai.008G113900, Gorai.008G114400, Gorai.008G115300, Gorai.008G115600, Gorai.008G115900, Gorai.008G116800, Gorai.008G117100, Gorai.008G117600, Gorai.008G118600, Gorai.008G119200, Gorai.008G122400, Gorai.008G123200, Gorai.008G124200, Gorai.008G125000, Gorai.008G125200, Gorai.008G125400, Gorai.008G126500, Gorai.008G126700, Gorai.008G126900, Gorai.008G129500, Gorai.008G130200, Gorai.008G131200, Gorai.008G131300, Gorai.008G132300,
Gorai.008G134000, Gorai.008G134400, Gorai.008G135600, Gorai.008G136400, Gorai.008G136700, Gorai.008G137300, Gorai.008G137400, Gorai.008G137600, Gorai.008G138200, Gorai.008G138600, Gorai.008G139500, Gorai.008G139700, Gorai.008G140400, Gorai.008G141000, Gorai.008G141500, Gorai.008G142900, Gorai.008G144100, Gorai.008G148700, Gorai.008G149300, Gorai.008G150400, Gorai.008G150700, Gorai.008G151400, Gorai.008G153300, Gorai.008G154100, Gorai.008G155700,
Gorai.008G155800, Gorai.008G156200, Gorai.008G156400, Gorai.008G156900, Gorai.008G160200, Gorai.008G161300, Gorai.008G161900, Gorai.008G162300, Gorai.008G162900, Gorai.008G165000, Gorai.008G165600, Gorai.008G165700, Gorai.008G167100, Gorai.008G167500, Gorai.008G169000, Gorai.008G169400, Gorai.008G169600, Gorai.008G170700, Gorai.008G171400, Gorai.008G175400, Gorai.008G180100, Gorai.008G180700, Gorai.008G183500, Gorai.008G184000, Gorai.008G186700,
Gorai.008G188900, Gorai.008G189100, Gorai.008G189200, Gorai.008G190400, Gorai.008G190500, Gorai.008G191200, Gorai.008G191400, Gorai.008G191500, Gorai.008G193400, Gorai.008G194300, Gorai.008G195200, Gorai.008G195300, Gorai.008G195400, Gorai.008G195600, Gorai.008G196000, Gorai.008G197700, Gorai.008G200600, Gorai.008G202700, Gorai.008G202900, Gorai.008G203100, Gorai.008G203400, Gorai.008G204000, Gorai.008G206100, Gorai.008G206300, Gorai.008G211600,
Gorai.008G211900, Gorai.008G213600, Gorai.008G215800, Gorai.008G216500, Gorai.008G217300, Gorai.008G217500, Gorai.008G218100, Gorai.008G218500, Gorai.008G218900, Gorai.008G219500, Gorai.008G220800, Gorai.008G221400, Gorai.008G222800, Gorai.008G224300, Gorai.008G226400, Gorai.008G226700, Gorai.008G230400, Gorai.008G230500, Gorai.008G232800, Gorai.008G233600, Gorai.008G237400, Gorai.008G238700, Gorai.008G239500, Gorai.008G241600, Gorai.008G241900,
Gorai.008G242100, Gorai.008G246500, Gorai.008G246700, Gorai.008G249000, Gorai.008G249800, Gorai.008G250300, Gorai.008G251100, Gorai.008G252000, Gorai.008G252400, Gorai.008G256500, Gorai.008G258700, Gorai.008G260100, Gorai.008G261500, Gorai.008G262100, Gorai.008G262300, Gorai.008G262800, Gorai.008G264800, Gorai.008G265800, Gorai.008G266400, Gorai.008G266500, Gorai.008G269700, Gorai.008G273300, Gorai.008G273900, Gorai.008G275000, Gorai.008G275100,
Gorai.008G276100, Gorai.008G276600, Gorai.008G277500, Gorai.008G277800, Gorai.008G280200, Gorai.008G281700, Gorai.008G283100, Gorai.008G283200, Gorai.008G284500, Gorai.008G285700, Gorai.008G286200, Gorai.008G289100, Gorai.008G290800, Gorai.008G291600, Gorai.008G292200, Gorai.008G292800, Gorai.008G294300, Gorai.008G295800, Gorai.008G296500, Gorai.008G298200, Gorai.008G298400, Gorai.009G001100, Gorai.009G003200, Gorai.009G003500, Gorai.009G006600,
Gorai.009G008500, Gorai.009G009200, Gorai.009G009900, Gorai.009G012300, Gorai.009G012500, Gorai.009G013000, Gorai.009G016700, Gorai.009G018900, Gorai.009G020400, Gorai.009G020800, Gorai.009G020900, Gorai.009G021400, Gorai.009G021800, Gorai.009G023700, Gorai.009G025500, Gorai.009G029300, Gorai.009G029400, Gorai.009G030500, Gorai.009G032400, Gorai.009G034300, Gorai.009G034800, Gorai.009G035500, Gorai.009G035600, Gorai.009G037000, Gorai.009G038800,
Gorai.009G040000, Gorai.009G041400, Gorai.009G042800, Gorai.009G054700, Gorai.009G056100, Gorai.009G056200, Gorai.009G057900, Gorai.009G058200, Gorai.009G059000, Gorai.009G059300, Gorai.009G062300, Gorai.009G062800, Gorai.009G064200, Gorai.009G066500, Gorai.009G068300, Gorai.009G068400, Gorai.009G068700, Gorai.009G068900, Gorai.009G069500, Gorai.009G070300, Gorai.009G071700, Gorai.009G071900, Gorai.009G072500, Gorai.009G074400, Gorai.009G075200,
Gorai.009G075800, Gorai.009G075900, Gorai.009G076400, Gorai.009G077900, Gorai.009G078900, Gorai.009G079800, Gorai.009G080000, Gorai.009G081900, Gorai.009G082400, Gorai.009G083200, Gorai.009G083800, Gorai.009G084600, Gorai.009G089400, Gorai.009G093600, Gorai.009G093700, Gorai.009G093900, Gorai.009G094200, Gorai.009G095100, Gorai.009G095200, Gorai.009G097300, Gorai.009G097500, Gorai.009G100300, Gorai.009G102600, Gorai.009G102900, Gorai.009G103200,
Gorai.009G104100, Gorai.009G104900, Gorai.009G105100, Gorai.009G106500, Gorai.009G106700, Gorai.009G106900, Gorai.009G107100, Gorai.009G108100, Gorai.009G109700, Gorai.009G109800, Gorai.009G113800, Gorai.009G114300, Gorai.009G115700, Gorai.009G117000, Gorai.009G117100, Gorai.009G119600, Gorai.009G121000, Gorai.009G121100, Gorai.009G122400, Gorai.009G123700, Gorai.009G126300, Gorai.009G126500, Gorai.009G127700, Gorai.009G131300, Gorai.009G137600,
Gorai.009G140300, Gorai.009G141100, Gorai.009G141900, Gorai.009G144800, Gorai.009G146500, Gorai.009G147200, Gorai.009G148100, Gorai.009G148600, Gorai.009G149300, Gorai.009G150800, Gorai.009G151700, Gorai.009G152400, Gorai.009G152800, Gorai.009G153300, Gorai.009G155600, Gorai.009G156200, Gorai.009G156600, Gorai.009G157500, Gorai.009G158500, Gorai.009G162300, Gorai.009G162400, Gorai.009G166400, Gorai.009G167000, Gorai.009G167300, Gorai.009G168700,
Gorai.009G172000, Gorai.009G173900, Gorai.009G174200, Gorai.009G175100, Gorai.009G175300, Gorai.009G175400, Gorai.009G176000, Gorai.009G176100, Gorai.009G178400, Gorai.009G179100, Gorai.009G179500, Gorai.009G181900, Gorai.009G182000, Gorai.009G182500, Gorai.009G183000, Gorai.009G184500, Gorai.009G186300, Gorai.009G190200, Gorai.009G190800, Gorai.009G193100, Gorai.009G193300, Gorai.009G195000, Gorai.009G195900, Gorai.009G198300, Gorai.009G201000,
Gorai.009G201700, Gorai.009G207900, Gorai.009G210000, Gorai.009G212900, Gorai.009G214100, Gorai.009G222500, Gorai.009G225400, Gorai.009G229100, Gorai.009G229300, Gorai.009G229900, Gorai.009G230300, Gorai.009G230400, Gorai.009G234200, Gorai.009G234300, Gorai.009G234600, Gorai.009G234800, Gorai.009G235700, Gorai.009G236900, Gorai.009G239500, Gorai.009G240100, Gorai.009G242100, Gorai.009G244900, Gorai.009G245100, Gorai.009G245200, Gorai.009G248500,
Gorai.009G249000, Gorai.009G249600, Gorai.009G249700, Gorai.009G251100, Gorai.009G251600, Gorai.009G252200, Gorai.009G254000, Gorai.009G254200, Gorai.009G259800, Gorai.009G262400, Gorai.009G262700, Gorai.009G263000, Gorai.009G263500, Gorai.009G264300, Gorai.009G264500, Gorai.009G265200, Gorai.009G265400, Gorai.009G268700, Gorai.009G268800, Gorai.009G269300, Gorai.009G269400, Gorai.009G269600, Gorai.009G270800, Gorai.009G271100, Gorai.009G274500,
Gorai.009G275100, Gorai.009G275900, Gorai.009G276400, Gorai.009G276800, Gorai.009G277300, Gorai.009G277400, Gorai.009G277700, Gorai.009G280800, Gorai.009G281100, Gorai.009G281200, Gorai.009G281800, Gorai.009G282500, Gorai.009G283500, Gorai.009G285900, Gorai.009G286500, Gorai.009G286600, Gorai.009G286700, Gorai.009G288700, Gorai.009G289000, Gorai.009G293600, Gorai.009G296200, Gorai.009G301000, Gorai.009G302900, Gorai.009G304600, Gorai.009G305400,
Gorai.009G310700, Gorai.009G311300, Gorai.009G312200, Gorai.009G314000, Gorai.009G319000, Gorai.009G322100, Gorai.009G326300, Gorai.009G327200, Gorai.009G333300, Gorai.009G341100, Gorai.009G341800, Gorai.009G342900, Gorai.009G343200, Gorai.009G344500, Gorai.009G344700, Gorai.009G347400, Gorai.009G348200, Gorai.009G348800, Gorai.009G350800, Gorai.009G351200, Gorai.009G351300, Gorai.009G356300, Gorai.009G359800, Gorai.009G361900, Gorai.009G365900,
Gorai.009G367900, Gorai.009G369500, Gorai.009G374500, Gorai.009G374700, Gorai.009G374800, Gorai.009G375400, Gorai.009G384500, Gorai.009G385500, Gorai.009G385700, Gorai.009G389200, Gorai.009G391800, Gorai.009G394800, Gorai.009G394900, Gorai.009G395100, Gorai.009G395400, Gorai.009G396000, Gorai.009G396200, Gorai.009G397000, Gorai.009G397500, Gorai.009G400500, Gorai.009G400900, Gorai.009G401200, Gorai.009G402500, Gorai.009G402600, Gorai.009G404100,
Gorai.009G404400, Gorai.009G404900, Gorai.009G406200, Gorai.009G406700, Gorai.009G406900, Gorai.009G407200, Gorai.009G407400, Gorai.009G409200, Gorai.009G412900, Gorai.009G416200, Gorai.009G416300, Gorai.009G417600, Gorai.009G418300, Gorai.009G418600, Gorai.009G419400, Gorai.009G422900, Gorai.009G423200, Gorai.009G424700, Gorai.009G426600, Gorai.009G426800, Gorai.009G427200, Gorai.009G430400, Gorai.009G430700, Gorai.009G431700, Gorai.009G432800,
Gorai.009G433700, Gorai.009G438000, Gorai.009G439100, Gorai.009G444900, Gorai.009G447000, Gorai.009G448400, Gorai.009G448800, Gorai.009G450400, Gorai.009G452500, Gorai.009G452600, Gorai.009G455000, Gorai.009G455400, Gorai.010G000700, Gorai.010G001800, Gorai.010G003400, Gorai.010G004000, Gorai.010G004300, Gorai.010G004800, Gorai.010G006700, Gorai.010G007500, Gorai.010G009600, Gorai.010G013400, Gorai.010G013900, Gorai.010G014800, Gorai.010G016000,
Gorai.010G016100, Gorai.010G016900, Gorai.010G017400, Gorai.010G018300, Gorai.010G018500, Gorai.010G020000, Gorai.010G021500, Gorai.010G023000, Gorai.010G025100, Gorai.010G026200, Gorai.010G026300, Gorai.010G032400, Gorai.010G033500, Gorai.010G034000, Gorai.010G036900, Gorai.010G037700, Gorai.010G040000, Gorai.010G041200, Gorai.010G042900, Gorai.010G043300, Gorai.010G048300, Gorai.010G048600, Gorai.010G057400, Gorai.010G058400, Gorai.010G059600,
Gorai.010G060000, Gorai.010G062000, Gorai.010G062400, Gorai.010G062800, Gorai.010G063200, Gorai.010G064200, Gorai.010G065600, Gorai.010G066100, Gorai.010G066900, Gorai.010G069200, Gorai.010G069800, Gorai.010G070600, Gorai.010G071200, Gorai.010G071900, Gorai.010G072000, Gorai.010G072500, Gorai.010G075100, Gorai.010G077500, Gorai.010G078900, Gorai.010G080200, Gorai.010G082000, Gorai.010G082300, Gorai.010G083400, Gorai.010G084400, Gorai.010G085500,
Gorai.010G086500, Gorai.010G086900, Gorai.010G087400, Gorai.010G087500, Gorai.010G087600, Gorai.010G089600, Gorai.010G090600, Gorai.010G090800, Gorai.010G092600, Gorai.010G092700, Gorai.010G092800, Gorai.010G093300, Gorai.010G094200, Gorai.010G094500, Gorai.010G095200, Gorai.010G095800, Gorai.010G098300, Gorai.010G098600, Gorai.010G100100, Gorai.010G100400, Gorai.010G100500, Gorai.010G103000, Gorai.010G103700, Gorai.010G104000, Gorai.010G105300,
Gorai.010G105800, Gorai.010G106600, Gorai.010G109600, Gorai.010G110900, Gorai.010G114400, Gorai.010G114900, Gorai.010G115500, Gorai.010G118200, Gorai.010G118400, Gorai.010G119100, Gorai.010G122500, Gorai.010G123300, Gorai.010G123400, Gorai.010G123900, Gorai.010G125800, Gorai.010G126600, Gorai.010G128400, Gorai.010G134500, Gorai.010G137200, Gorai.010G137300, Gorai.010G137800, Gorai.010G139600, Gorai.010G139800, Gorai.010G141700, Gorai.010G141900,
Gorai.010G142200, Gorai.010G143400, Gorai.010G144000, Gorai.010G144500, Gorai.010G145900, Gorai.010G146200, Gorai.010G147500, Gorai.010G147600, Gorai.010G149200, Gorai.010G149500, Gorai.010G150400, Gorai.010G151100, Gorai.010G151700, Gorai.010G152100, Gorai.010G152300, Gorai.010G155000, Gorai.010G155500, Gorai.010G155800, Gorai.010G158200, Gorai.010G159000, Gorai.010G159700, Gorai.010G161500, Gorai.010G161900, Gorai.010G162000, Gorai.010G162100,
Gorai.010G162200, Gorai.010G162300, Gorai.010G164600, Gorai.010G166300, Gorai.010G166400, Gorai.010G167600, Gorai.010G169600, Gorai.010G171300, Gorai.010G171700, Gorai.010G173400, Gorai.010G173900, Gorai.010G174400, Gorai.010G176500, Gorai.010G176900, Gorai.010G177100, Gorai.010G177700, Gorai.010G179200, Gorai.010G181000, Gorai.010G185000, Gorai.010G188000, Gorai.010G188500, Gorai.010G192800, Gorai.010G194100, Gorai.010G199200, Gorai.010G201000,
Gorai.010G202000, Gorai.010G202300, Gorai.010G203000, Gorai.010G205900, Gorai.010G206100, Gorai.010G206900, Gorai.010G208400, Gorai.010G209100, Gorai.010G210800, Gorai.010G211400, Gorai.010G211600, Gorai.010G211800, Gorai.010G212600, Gorai.010G216700, Gorai.010G219100, Gorai.010G219400, Gorai.010G219500, Gorai.010G222800, Gorai.010G223100, Gorai.010G223400, Gorai.010G226600, Gorai.010G226700, Gorai.010G227000, Gorai.010G228900, Gorai.010G231600,
Gorai.010G232300, Gorai.010G234700, Gorai.010G235300, Gorai.010G237000, Gorai.010G237600, Gorai.010G240500, Gorai.010G241500, Gorai.010G244800, Gorai.010G250700, Gorai.010G251500, Gorai.010G252600, Gorai.010G253500, Gorai.010G253900, Gorai.010G254100, Gorai.010G254400, Gorai.010G256000, Gorai.010G256100, Gorai.011G000800, Gorai.011G001200, Gorai.011G001500, Gorai.011G001900, Gorai.011G004300, Gorai.011G005500, Gorai.011G006500, Gorai.011G007400,
Gorai.011G007500, Gorai.011G011600, Gorai.011G011800, Gorai.011G012200, Gorai.011G012800, Gorai.011G013400, Gorai.011G013800, Gorai.011G014000, Gorai.011G015600, Gorai.011G015900, Gorai.011G017100, Gorai.011G018300, Gorai.011G019100, Gorai.011G019800, Gorai.011G020000, Gorai.011G021000, Gorai.011G021200, Gorai.011G021800, Gorai.011G023800, Gorai.011G024700, Gorai.011G025200, Gorai.011G025300, Gorai.011G025600, Gorai.011G026300, Gorai.011G026900,
Gorai.011G029600, Gorai.011G030000, Gorai.011G030700, Gorai.011G031300, Gorai.011G032800, Gorai.011G033400, Gorai.011G035400, Gorai.011G036000, Gorai.011G036200, Gorai.011G036400, Gorai.011G036800, Gorai.011G038000, Gorai.011G039700, Gorai.011G040100, Gorai.011G044400, Gorai.011G047500, Gorai.011G047600, Gorai.011G049300, Gorai.011G051500, Gorai.011G051600, Gorai.011G051800, Gorai.011G053900, Gorai.011G055500, Gorai.011G055700, Gorai.011G057000,
Gorai.011G058500, Gorai.011G061400, Gorai.011G061800, Gorai.011G062000, Gorai.011G063000, Gorai.011G067100, Gorai.011G068900, Gorai.011G069800, Gorai.011G070200, Gorai.011G070300, Gorai.011G070400, Gorai.011G070700, Gorai.011G071400, Gorai.011G072300, Gorai.011G073100, Gorai.011G075200, Gorai.011G076200, Gorai.011G079400, Gorai.011G080100, Gorai.011G080200, Gorai.011G081800, Gorai.011G082700, Gorai.011G083500, Gorai.011G085900, Gorai.011G089100,
Gorai.011G090700, Gorai.011G091700, Gorai.011G092100, Gorai.011G098600, Gorai.011G101600, Gorai.011G101800, Gorai.011G102500, Gorai.011G102700, Gorai.011G103600, Gorai.011G105600, Gorai.011G106000, Gorai.011G106600, Gorai.011G109300, Gorai.011G112100, Gorai.011G115200, Gorai.011G115300, Gorai.011G115800, Gorai.011G116100, Gorai.011G120700, Gorai.011G123700, Gorai.011G124400, Gorai.011G125600, Gorai.011G126600, Gorai.011G127000, Gorai.011G129100,
Gorai.011G129800, Gorai.011G134100, Gorai.011G134300, Gorai.011G134600, Gorai.011G136300, Gorai.011G139400, Gorai.011G140600, Gorai.011G141400, Gorai.011G142400, Gorai.011G142500, Gorai.011G142600, Gorai.011G142700, Gorai.011G144800, Gorai.011G147800, Gorai.011G148300, Gorai.011G151200, Gorai.011G153500, Gorai.011G155700, Gorai.011G156500, Gorai.011G157200, Gorai.011G157600, Gorai.011G158300, Gorai.011G160100, Gorai.011G160200, Gorai.011G160700,
Gorai.011G162900, Gorai.011G163000, Gorai.011G163100, Gorai.011G164800, Gorai.011G167400, Gorai.011G170700, Gorai.011G172600, Gorai.011G178200, Gorai.011G179500, Gorai.011G180700, Gorai.011G181200, Gorai.011G181800, Gorai.011G182000, Gorai.011G184100, Gorai.011G185400, Gorai.011G185800, Gorai.011G186000, Gorai.011G189800, Gorai.011G191400, Gorai.011G192000, Gorai.011G192400, Gorai.011G192700, Gorai.011G199600, Gorai.011G199900, Gorai.011G206900,
Gorai.011G208900, Gorai.011G209000, Gorai.011G209800, Gorai.011G210200, Gorai.011G211500, Gorai.011G214400, Gorai.011G215000, Gorai.011G216400, Gorai.011G218200, Gorai.011G219200, Gorai.011G219300, Gorai.011G219600, Gorai.011G219800, Gorai.011G219900, Gorai.011G220300, Gorai.011G220900, Gorai.011G221000, Gorai.011G221100, Gorai.011G221200, Gorai.011G221300, Gorai.011G222600, Gorai.011G223100, Gorai.011G223400, Gorai.011G228100, Gorai.011G228800,
Gorai.011G228900, Gorai.011G231700, Gorai.011G232300, Gorai.011G233300, Gorai.011G234300, Gorai.011G234400, Gorai.011G234800, Gorai.011G236100, Gorai.011G237400, Gorai.011G237600, Gorai.011G239800, Gorai.011G240400, Gorai.011G242000, Gorai.011G244300, Gorai.011G244500, Gorai.011G244600, Gorai.011G245000, Gorai.011G245300, Gorai.011G246700, Gorai.011G248100, Gorai.011G248300, Gorai.011G248600, Gorai.011G248700, Gorai.011G249100, Gorai.011G249800,
Gorai.011G250100, Gorai.011G251200, Gorai.011G251900, Gorai.011G255700, Gorai.011G255900, Gorai.011G256100, Gorai.011G257400, Gorai.011G258300, Gorai.011G261000, Gorai.011G261100, Gorai.011G261200, Gorai.011G264300, Gorai.011G266200, Gorai.011G268100, Gorai.011G269300, Gorai.011G269800, Gorai.011G276000, Gorai.011G276700, Gorai.011G283900, Gorai.011G285600, Gorai.011G286300, Gorai.011G287100, Gorai.011G287200, Gorai.011G287400, Gorai.011G287700,
Gorai.011G287800, Gorai.011G290800, Gorai.011G291200, Gorai.011G295100, Gorai.011G295400, Gorai.012G002100, Gorai.012G002200, Gorai.012G002400, Gorai.012G005200, Gorai.012G006200, Gorai.012G008100, Gorai.012G009200, Gorai.012G010400, Gorai.012G012100, Gorai.012G012500, Gorai.012G013000, Gorai.012G015000, Gorai.012G015800, Gorai.012G017300, Gorai.012G018400, Gorai.012G020100, Gorai.012G021500, Gorai.012G022100, Gorai.012G023100, Gorai.012G023400,
Gorai.012G023600, Gorai.012G025700, Gorai.012G025800, Gorai.012G025900, Gorai.012G028700, Gorai.012G029500, Gorai.012G030500, Gorai.012G031800, Gorai.012G034000, Gorai.012G034500, Gorai.012G035800, Gorai.012G038100, Gorai.012G040500, Gorai.012G042000, Gorai.012G042600, Gorai.012G043600, Gorai.012G043800, Gorai.012G046000, Gorai.012G046800, Gorai.012G051000, Gorai.012G054700, Gorai.012G054900, Gorai.012G055300, Gorai.012G058600, Gorai.012G059200,
Gorai.012G059300, Gorai.012G059400, Gorai.012G060800, Gorai.012G060900, Gorai.012G061800, Gorai.012G063500, Gorai.012G064000, Gorai.012G066100, Gorai.012G070000, Gorai.012G072500, Gorai.012G074700, Gorai.012G075200, Gorai.012G076200, Gorai.012G078500, Gorai.012G079700, Gorai.012G080200, Gorai.012G080700, Gorai.012G084800, Gorai.012G085700, Gorai.012G085800, Gorai.012G086500, Gorai.012G086900, Gorai.012G087300, Gorai.012G089300, Gorai.012G089900,
Gorai.012G093100, Gorai.012G095300, Gorai.012G096100, Gorai.012G098300, Gorai.012G098400, Gorai.012G098700, Gorai.012G102200, Gorai.012G107400, Gorai.012G107800, Gorai.012G111300, Gorai.012G112800, Gorai.012G113500, Gorai.012G113900, Gorai.012G114100, Gorai.012G119300, Gorai.012G119400, Gorai.012G121500, Gorai.012G121700, Gorai.012G122200, Gorai.012G122500, Gorai.012G124500, Gorai.012G125000, Gorai.012G125900, Gorai.012G126000, Gorai.012G127000,
Gorai.012G127600, Gorai.012G128400, Gorai.012G128600, Gorai.012G129800, Gorai.012G130000, Gorai.012G130100, Gorai.012G131600, Gorai.012G132600, Gorai.012G133000, Gorai.012G135200, Gorai.012G135300, Gorai.012G135900, Gorai.012G138500, Gorai.012G138800, Gorai.012G139900, Gorai.012G141200, Gorai.012G145700, Gorai.012G145800, Gorai.012G146000, Gorai.012G146400, Gorai.012G149600, Gorai.012G150700, Gorai.012G152700, Gorai.012G158500, Gorai.012G160100,
Gorai.012G160200, Gorai.012G160500, Gorai.012G161600, Gorai.012G161700, Gorai.012G162600, Gorai.012G163300, Gorai.012G164700, Gorai.012G165000, Gorai.012G165300, Gorai.012G165400, Gorai.012G165500, Gorai.012G166100, Gorai.012G166200, Gorai.012G170900, Gorai.012G171700, Gorai.012G172500, Gorai.012G172600, Gorai.012G174000, Gorai.012G174600, Gorai.012G176200, Gorai.012G176500, Gorai.012G176700, Gorai.012G177100, Gorai.012G178800, Gorai.012G179300,
Gorai.012G180000, Gorai.012G181000, Gorai.012G181200, Gorai.012G184300, Gorai.012G185900, Gorai.012G187000, Gorai.012G187200, Gorai.013G000900, Gorai.013G007400, Gorai.013G007500, Gorai.013G009300, Gorai.013G009400, Gorai.013G009700, Gorai.013G012900, Gorai.013G013500, Gorai.013G013600, Gorai.013G015000, Gorai.013G015300, Gorai.013G017200, Gorai.013G019400, Gorai.013G020600, Gorai.013G020700, Gorai.013G022100, Gorai.013G023500, Gorai.013G023600,
Gorai.013G023700, Gorai.013G023900, Gorai.013G024300, Gorai.013G024700, Gorai.013G025000, Gorai.013G026700, Gorai.013G026800, Gorai.013G026900, Gorai.013G028900, Gorai.013G029300, Gorai.013G029500, Gorai.013G032900, Gorai.013G033500, Gorai.013G034800, Gorai.013G037000, Gorai.013G037300, Gorai.013G037600, Gorai.013G037700, Gorai.013G040400, Gorai.013G041800, Gorai.013G042000, Gorai.013G043500, Gorai.013G044300, Gorai.013G047000, Gorai.013G049000,
Gorai.013G051100, Gorai.013G052100, Gorai.013G053500, Gorai.013G054100, Gorai.013G056500, Gorai.013G060800, Gorai.013G061000, Gorai.013G061700, Gorai.013G062600, Gorai.013G065600, Gorai.013G066200, Gorai.013G066400, Gorai.013G067200, Gorai.013G067500, Gorai.013G068000, Gorai.013G069500, Gorai.013G071300, Gorai.013G073000, Gorai.013G073900, Gorai.013G074100, Gorai.013G074500, Gorai.013G077100, Gorai.013G077800, Gorai.013G078000, Gorai.013G078300,
Gorai.013G078500, Gorai.013G080000, Gorai.013G080800, Gorai.013G081100, Gorai.013G081400, Gorai.013G081500, Gorai.013G083900, Gorai.013G085300, Gorai.013G085500, Gorai.013G085600, Gorai.013G086400, Gorai.013G086500, Gorai.013G087900, Gorai.013G088700, Gorai.013G089900, Gorai.013G090600, Gorai.013G092200, Gorai.013G092800, Gorai.013G093700, Gorai.013G094400, Gorai.013G098000, Gorai.013G100400, Gorai.013G100500, Gorai.013G101300, Gorai.013G102200,
Gorai.013G104900, Gorai.013G105200, Gorai.013G107300, Gorai.013G107700, Gorai.013G109800, Gorai.013G111700, Gorai.013G112100, Gorai.013G115700, Gorai.013G117400, Gorai.013G117700, Gorai.013G118500, Gorai.013G118900, Gorai.013G122100, Gorai.013G122600, Gorai.013G128400, Gorai.013G129000, Gorai.013G130100, Gorai.013G132100, Gorai.013G132200, Gorai.013G135300, Gorai.013G135400, Gorai.013G135500, Gorai.013G135600, Gorai.013G135700, Gorai.013G135800,
Gorai.013G135900, Gorai.013G136000, Gorai.013G136100, Gorai.013G136200, Gorai.013G136300, Gorai.013G136500, Gorai.013G136700, Gorai.013G137000, Gorai.013G137700, Gorai.013G138900, Gorai.013G139300, Gorai.013G140000, Gorai.013G140100, Gorai.013G140800, Gorai.013G144400, Gorai.013G149800, Gorai.013G151700, Gorai.013G152500, Gorai.013G158000, Gorai.013G159300, Gorai.013G160300, Gorai.013G161100, Gorai.013G161800, Gorai.013G163400, Gorai.013G167100,
Gorai.013G167900, Gorai.013G170600, Gorai.013G171800, Gorai.013G172200, Gorai.013G173900, Gorai.013G174500, Gorai.013G179300, Gorai.013G181600, Gorai.013G182100, Gorai.013G182300, Gorai.013G182400, Gorai.013G182900, Gorai.013G186100, Gorai.013G188200, Gorai.013G188600, Gorai.013G191000, Gorai.013G191300, Gorai.013G192200, Gorai.013G192800, Gorai.013G193000, Gorai.013G194100, Gorai.013G194200, Gorai.013G194300, Gorai.013G194900, Gorai.013G195100,
Gorai.013G197100, Gorai.013G197900, Gorai.013G200700, Gorai.013G201700, Gorai.013G203500, Gorai.013G204600, Gorai.013G208600, Gorai.013G210800, Gorai.013G211800, Gorai.013G212200, Gorai.013G213300, Gorai.013G214600, Gorai.013G215500, Gorai.013G215700, Gorai.013G219600, Gorai.013G222100, Gorai.013G222400, Gorai.013G222900, Gorai.013G224600, Gorai.013G225000, Gorai.013G225200, Gorai.013G226000, Gorai.013G226200, Gorai.013G235500, Gorai.013G235600,
Gorai.013G236700, Gorai.013G238300, Gorai.013G243600, Gorai.013G247000, Gorai.013G248800, Gorai.013G249100, Gorai.013G250300, Gorai.013G251100, Gorai.013G252300, Gorai.013G252700, Gorai.013G252900, Gorai.013G253700, Gorai.013G254700, Gorai.013G255100, Gorai.013G255400, Gorai.013G262200, Gorai.013G264200, Gorai.013G264700, Gorai.013G264900, Gorai.013G267100, Gorai.013G267200, Gorai.013G268000, Gorai.013G268200, Gorai.013G268300, Gorai.013G269400,
Gorai.013G270100, Gorai.013G271100, Gorai.013G271600, Gorai.N000700, Gorai.N001200, Gorai.N001300, Gorai.N001400, Gorai.N002000, Gorai.N002200, Gorai.N004100, Gorai.N006400, Gorai.N007300, Gorai.N007600, Gorai.N009200, Gorai.N009300, Gorai.N009800, Gorai.N010000, Gorai.N010500, Gorai.N010700, Gorai.N012200, Gorai.N015100, Gorai.N015800, Gorai.N017000, Gorai.N020400, Gorai.N024800,
Gorai.N025500, Gorai.N026200, Gorai.N026400
